Selenocysteinyl-tRNA(Sec) biosynthesis in Paranoxybacillus vitaminiphilus

Class: Aminoacyl-tRNA biosynthesis. Proteins placed by automatic annotation (unreviewed entries).

Sub-pathway: L-seryl-tRNA(Sec) from L-serine and tRNA(Sec)
Step 1 of 1: serine--tRNA ligase (EC 6.1.1.11). Genes: serS (B0I26_13113, A0A327Y080)
  tRNA(Ser) + L-serine + ATP = L-seryl-tRNA(Ser) + AMP + diphosphate + H(+) [RHEA:12292]
  tRNA(Sec) + L-serine + ATP = L-seryl-tRNA(Sec) + AMP + diphosphate + H(+) [RHEA:42580]
